Organism: Quercus suber

Inferred computationally, by protein orthology, from the curated rice pathway; names of forms and residue numbers follow that pathway's proteins.

Steps (the source gives no order; links and order are inferred where one step's product is used by another):

1. Synthesis of SAM
Reaction: L-Met + H2O + ATP => PPi + AdoMet + Pi
Takes place in: cytosol
Catalyst: gene-CFP56_19155, methionine adenosyltransferase activity (EC 2.5.1.6)
Where:
  L-Met = L-methionine zwitterion
  AdoMet = S-adenosyl-L-methionine zwitterion
Leads to: step 2

2. Synthesis of nicotianamine
Reaction: AdoMet => 5'-methylthioadenosine + nicotianamine
Takes place in: cytosol
Catalyst: Homologues of NAS2, nicotianamine synthase activity (EC 2.5.1.43)
Where:
  5'-methylthioadenosine = 5'-S-methyl-5'-thioadenosine
  nicotianamine = (S,S,S)-nicotianamine
  Homologues of NAS2 = any of gene-CFP56_38487, gene-CFP56_38484, gene-CFP56_01646, gene-CFP56_67913

Genes (5): gene-CFP56_01646, gene-CFP56_19155, gene-CFP56_38484, gene-CFP56_38487, gene-CFP56_67913

Name of the pathway: Mugineic acid biosynthesis
Plant Reactome R-QSU-9025754

Parent pathway: Response to iron deficiency